# Carbon fixation pathways in prokaryotes - Leadbetterella byssophila
KEGG pathway lby00720
Organism: Leadbetterella byssophila (Prokaryotes > Bacteria > Bacteroidota > Leadbetterella)
Projected from a reference pathway through KEGG orthologs, so not all of it need apply to this organism.
Class: Metabolism > Energy metabolism

[Reductive citrate cycle (Arnon-Buchanan cycle) (module M00173, partly present)]
1) Acetyl-CoA => Pyruvate. Reaction R01196 or R10866. No gene is listed for this step.
2) Pyruvate => Phosphoenolpyruvate. Reaction R00199 or R00206. No gene is listed for this step.
3) Phosphoenolpyruvate => Oxaloacetate. Orthophosphate + Oxaloacetate <=> H2O + Phosphoenolpyruvate + CO2 (R00345, EC 4.1.1.31). Catalysed by phosphoenolpyruvate carboxylase: Lbys_2010.
4) Oxaloacetate => (S)-Malate. (S)-Malate + NAD+ <=> Oxaloacetate + NADH + H+ (R00342, EC 1.1.1.37). Catalysed by malate dehydrogenase: Lbys_1576.
5) (S)-Malate <=> Fumarate. (S)-Malate <=> Fumarate + H2O (R01082, EC 4.2.1.2). Catalysed by fumarate hydratase, class II: Lbys_1017.
6) Fumarate <=> Succinate. Quinone + Succinate <=> Hydroquinone + Fumarate (R02164, EC 1.3.5.1). Catalysed by succinate dehydrogenase flavoprotein subunit: Lbys_2048; succinate dehydrogenase iron-sulfur subunit: Lbys_2047; succinate dehydrogenase cytochrome b subunit: Lbys_2049.
7) Succinate => Succinyl-CoA. ATP + Succinate + CoA <=> ADP + Orthophosphate + Succinyl-CoA (R00405, EC 6.2.1.5). Catalysed by succinyl-CoA synthetase alpha subunit: Lbys_1574; succinyl-CoA synthetase beta subunit: Lbys_1105.
8) Succinyl-CoA => 2-Oxoglutarate. Reaction R01197. No gene is listed for this step.
9) 2-Oxoglutarate => Isocitrate. Isocitrate + NADP+ <=> 2-Oxoglutarate + CO2 + NADPH + H+ (R00267, EC 1.1.1.42). Catalysed by isocitrate dehydrogenase: Lbys_3113.
10) Isocitrate => cis-Aconitate. Isocitrate <=> cis-Aconitate + H2O (R01900, EC 4.2.1.3). Catalysed by aconitate hydratase: Lbys_0075.
11) cis-Aconitate => Citrate. Citrate <=> cis-Aconitate + H2O (R01325, EC 4.2.1.3). Catalysed by aconitate hydratase: Lbys_0075.
12) Citrate => (3S)-Citryl-CoA. Reaction R01322. No gene is listed for this step.
13) (3S)-Citryl-CoA => Oxaloacetate + Acetyl-CoA. Reaction R00354. No gene is listed for this step.

[Further reactions]
- Acetyl-CoA => Malonyl-CoA. ATP + Acetyl-CoA + HCO3- <=> ADP + Orthophosphate + Malonyl-CoA (R00742, EC 6.4.1.2). Catalysed by acetyl-CoA carboxylase, biotin carboxylase subunit: Lbys_1690; acetyl-CoA carboxylase carboxyl transferase subunit alpha: Lbys_0311; acetyl-CoA carboxylase carboxyl transferase subunit beta: Lbys_2572; acetyl-CoA carboxylase biotin carboxyl carrier protein: Lbys_1689.
- (S)-Methylmalonyl-CoA => (R)-Methylmalonyl-CoA. (R)-Methylmalonyl-CoA <=> (S)-Methylmalonyl-CoA (R02765, EC 5.1.99.1). Catalysed by methylmalonyl-CoA/ethylmalonyl-CoA epimerase: Lbys_1757.
- (R)-Methylmalonyl-CoA <=> Succinyl-CoA (R00833, EC 5.4.99.2). Catalysed by methylmalonyl-CoA mutase: Lbys_1916.
- Acetoacetyl-CoA => Acetyl-CoA. 2 Acetyl-CoA <=> CoA + Acetoacetyl-CoA (R00238, EC 2.3.1.9). Catalysed by acetyl-CoA C-acetyltransferase: Lbys_3592.
- 10-Formyltetrahydrofolate => 5,10-Methenyltetrahydrofolate. 5,10-Methenyltetrahydrofolate + H2O <=> 10-Formyltetrahydrofolate + H+ (R01655, EC 3.5.4.9). Catalysed by methylenetetrahydrofolate dehydrogenase (NADP+) / methenyltetrahydrofolate cyclohydrolase: 5 (Lbys_3183).
- 5,10-Methenyltetrahydrofolate => 5,10-Methylenetetrahydrofolate. 5,10-Methylenetetrahydrofolate + NADP+ <=> 5,10-Methenyltetrahydrofolate + NADPH (R01220, EC 1.5.1.5). Catalysed by methylenetetrahydrofolate dehydrogenase (NADP+) / methenyltetrahydrofolate cyclohydrolase: 5.
- 5,10-Methylenetetrahydrofolate => 5-Methyltetrahydrofolate. 5-Methyltetrahydrofolate + NAD+ <=> 5,10-Methylenetetrahydrofolate + NADH + H+ (R07168, EC 1.5.1.54). Catalysed by methylenetetrahydrofolate reductase (NADH): Lbys_3037.
- Acetate => Acetyl-CoA. ATP + Acetate + CoA <=> AMP + Diphosphate + Acetyl-CoA (R00235, EC 6.2.1.1). Catalysed by acetyl-CoA synthetase: Lbys_3134.
